Pathway: Sulfur relay system - Singulisphaera acidiphila
KEGG pathway saci04122
Organism: Singulisphaera acidiphila (Prokaryotes > Bacteria > Planctomycetota > Singulisphaera)
The steps and any description are KEGG's general ones. This genome's genes are matched to them by orthology.
Class: Genetic Information Processing > Folding, sorting and degradation

[Interactions and regulation (reference wiring, genes placed by orthology)]
Key: -> activation, -| inhibition, => induced expression, =| repressed expression, --- binding, -+- dissociation, ..> indirect effect, -/- lost interaction, ... state change.
Sinac_3572 [iscS]/Sinac_0245 [iscS] -> Sinac_2729 [TST] group (Sinac_2729 [TST], Sinac_3833 [TST], Sinac_5287 [TST], Sinac_6821 [TST])
Sinac_3308 [moaD]/Sinac_6666 [moaD]/Sinac_0082 [moaD] --- Sinac_6668 [moeB]/Sinac_1731 [moeB]
Sinac_3308 [moaD]/Sinac_6666 [moaD]/Sinac_0082 [moaD] -> Sinac_3710 [MOCS2B]
Sinac_3572 [iscS]/Sinac_0245 [iscS] -> Sinac_6668 [moeB]/Sinac_1731 [moeB]

[Genes]
Sinac_3572: cysteine desulfurase family protein [K04487; EC 2.8.1.7]
Sinac_0245: cysteine desulfurase family protein [K04487; EC 2.8.1.7]
Sinac_2729: rhodanese-related sulfurtransferase [K01011; EC 2.8.1.1, 2.8.1.2]
Sinac_3833: rhodanese-related sulfurtransferase [K01011; EC 2.8.1.1, 2.8.1.2]
Sinac_5287: rhodanese-related sulfurtransferase [K01011; EC 2.8.1.1, 2.8.1.2]
Sinac_6821: rhodanese-related sulfurtransferase [K01011; EC 2.8.1.1, 2.8.1.2]
Sinac_5158: tRNA (5-methylaminomethyl-2-thiouridylate)-methyltransferase [K00566; EC 2.8.1.13]
Sinac_3710: molybdopterin converting factor, large subunit [K03635; EC 2.8.1.12]
Sinac_3711: molybdenum cofactor biosynthesis protein A [K03639; EC 4.1.99.22]
Sinac_3308: molybdopterin converting factor, subunit 1 [K03636]
Sinac_6666: MoaD family protein [K03636]
Sinac_0082: hypothetical protein [K03636]
Sinac_6668: dinucleotide-utilizing enzyme possibly involved in molybdopterin or thiamin biosynthesis [K21029; EC 2.7.7.80]
Sinac_1731: dinucleotide-utilizing enzyme possibly involved in molybdopterin or thiamin biosynthesis [K21029; EC 2.7.7.80]
Sinac_2665: molybdenum cofactor biosynthesis protein MoaC [K03637; EC 4.6.1.17]
Sinac_3359: molybdenum cofactor synthesis domain protein [K03638; EC 2.7.7.75]
Sinac_2590: putative metal-dependent protease of the PAD1/JAB1 superfamily [K21140; EC 3.13.1.6]
